1,4-dihydroxy-2-naphthoate biosynthesis in Fluviicola taffensis DSM 16823

Class: Quinol/quinone metabolism. Proteins placed by automatic annotation (unreviewed entries).

Sub-pathway: 1,4-dihydroxy-2-naphthoate from chorismate
Step 2 of 7: 2-succinyl-5-enolpyruvyl-6-hydroxy-3-cyclohexene-1-carboxylic-acid synthase (EC 2.2.1.9). Genes: menD (Fluta_0276, F2ICQ8)
  isochorismate + 2-oxoglutarate + H(+) = 5-enolpyruvoyl-6-hydroxy-2-succinyl-cyclohex-3-ene-1-carboxylate + CO2 [RHEA:25593]
Step 6 of 7: 1,4-dihydroxy-2-naphthoyl-CoA synthase (EC 4.1.3.36). Genes: menB (Fluta_3163, F2I9F6)
  2-succinylbenzoyl-CoA + H(+) = 1,4-dihydroxy-2-naphthoyl-CoA + H2O [RHEA:26562]
